Organism: Eucalyptus grandis
Source: MapMan bin assignment (PLAZA 5.0)

Genes assigned to this bin (2):
- LOC104452953 (heat shock 70 kDa protein, mitochondrial)
- LOC104419853 (heat shock 70 kDa protein, mitochondrial)

MapMan bin: Protein homeostasis > protein quality control > mitochondrial Hsp70 chaperone system > chaperone (mtHsc70)
Identifier: 19.1.3.1
Parent bin: Protein homeostasis > protein quality control > mitochondrial Hsp70 chaperone system
